Pathway: Metabolism of xenobiotics by cytochrome P450 - Aphis gossypii (cotton aphid)
KEGG pathway ags00980
Organism: Aphis gossypii (cotton aphid) (Eukaryotes > Animals > Insects > other Insecta)
Projected from a reference pathway through KEGG orthologs, so not all of it need apply to this organism.
Class: Metabolism > Xenobiotics biodegradation and metabolism

[Reactions]
* (1R,2S)-Naphthalene 1,2-oxide => (1R)-Hydroxy-(2R)-glutathionyl-1,2-dihydronaphthalene. (1R,2S)-Naphthalene 1,2-oxide + Glutathione <=> (1R)-Hydroxy-(2R)-glutathionyl-1,2-dihydronaphthalene (R07002, EC 2.5.1.18). Catalysed by glutathione S-transferase: 114121166, 114126739, 114127456, 114127459; prostaglandin-H2 D-isomerase / glutathione transferase: 114122094, 114129888.
* 1,2-Dihydronaphthalene-1,2-diol => Naphthalene-1,2-diol. 1,2-Dihydronaphthalene-1,2-diol + NADP+ <=> Naphthalene-1,2-diol + NADPH + H+ (R07015, EC 1.3.1.20). Catalysed by dihydrodiol dehydrogenase / D-xylose 1-dehydrogenase (NADP): 114122664, 114131068.
* (1S,2R)-Naphthalene 1,2-oxide => (1R)-Glutathionyl-(2R)-hydroxy-1,2-dihydronaphthalene. (1S,2R)-Naphthalene 1,2-oxide + Glutathione <=> (1R)-Glutathionyl-(2R)-hydroxy-1,2-dihydronaphthalene (R07003, EC 2.5.1.18). Catalysed by glutathione S-transferase: 114121166, 114126739, 114127456, 114127459; prostaglandin-H2 D-isomerase / glutathione transferase: 114122094, 114129888.
* (1S,2R)-Naphthalene 1,2-oxide => (1S)-Hydroxy-(2S)-glutathionyl-1,2-dihydronaphthalene. (1S,2R)-Naphthalene 1,2-oxide + Glutathione <=> (1S)-Hydroxy-(2S)-glutathionyl-1,2-dihydronaphthalene (R07004, EC 2.5.1.18). Catalysed by glutathione S-transferase: 114121166, 114126739, 114127456, 114127459; prostaglandin-H2 D-isomerase / glutathione transferase: 114122094, 114129888.
* 1-Nitronaphthalene-7,8-oxide => 1-Nitro-7-hydroxy-8-glutathionyl-7,8-dihydronaphthalene. 1-Nitronaphthalene-7,8-oxide + Glutathione <=> 1-Nitro-7-hydroxy-8-glutathionyl-7,8-dihydronaphthalene (R07023, EC 2.5.1.18). Catalysed by glutathione S-transferase: 114121166, 114126739, 114127456, 114127459; prostaglandin-H2 D-isomerase / glutathione transferase: 114122094, 114129888.
* 1-Nitronaphthalene-7,8-oxide => 1-Nitro-7-glutathionyl-8-hydroxy-7,8-dihydronaphthalene. 1-Nitronaphthalene-7,8-oxide + Glutathione <=> 1-Nitro-7-glutathionyl-8-hydroxy-7,8-dihydronaphthalene (R07024, EC 2.5.1.18). Catalysed by glutathione S-transferase: 114121166, 114126739, 114127456, 114127459; prostaglandin-H2 D-isomerase / glutathione transferase: 114122094, 114129888.
* 1-Nitronaphthalene-5,6-oxide => 1-Nitro-5-hydroxy-6-glutathionyl-5,6-dihydronaphthalene. 1-Nitronaphthalene-5,6-oxide + Glutathione <=> 1-Nitro-5-hydroxy-6-glutathionyl-5,6-dihydronaphthalene (R07025, EC 2.5.1.18). Catalysed by glutathione S-transferase: 114121166, 114126739, 114127456, 114127459; prostaglandin-H2 D-isomerase / glutathione transferase: 114122094, 114129888.
* 1-Nitronaphthalene-5,6-oxide => 1-Nitro-5-glutathionyl-6-hydroxy-5,6-dihydronaphthalene. 1-Nitronaphthalene-5,6-oxide + Glutathione <=> 1-Nitro-5-glutathionyl-6-hydroxy-5,6-dihydronaphthalene (R07026, EC 2.5.1.18). Catalysed by glutathione S-transferase: 114121166, 114126739, 114127456, 114127459; prostaglandin-H2 D-isomerase / glutathione transferase: 114122094, 114129888.
* Bromobenzene-3,4-oxide => 3,4-Dihydro-3-hydroxy-4-S-glutathionyl bromobenzene. Bromobenzene-3,4-oxide + Glutathione <=> 3,4-Dihydro-3-hydroxy-4-S-glutathionyl bromobenzene (R07069, EC 2.5.1.18). Catalysed by glutathione S-transferase: 114121166, 114126739, 114127456, 114127459; prostaglandin-H2 D-isomerase / glutathione transferase: 114122094, 114129888.
* Bromobenzene-2,3-oxide => 2,3-Dihydro-2-S-glutathionyl-3-hydroxy bromobenzene. Bromobenzene-2,3-oxide + Glutathione <=> 2,3-Dihydro-2-S-glutathionyl-3-hydroxy bromobenzene (R07070, EC 2.5.1.18). Catalysed by glutathione S-transferase: 114121166, 114126739, 114127456, 114127459; prostaglandin-H2 D-isomerase / glutathione transferase: 114122094, 114129888.
* Benzo[a]pyrene-7,8-dihydrodiol => 7,8-Dihydro-7-hydroxy-8-S-glutathionyl-benzo[a]pyrene. Benzo[a]pyrene-7,8-dihydrodiol + Glutathione <=> 7,8-Dihydro-7-hydroxy-8-S-glutathionyl-benzo[a]pyrene + H2O (R07084, EC 2.5.1.18). Catalysed by glutathione S-transferase: 114121166, 114126739, 114127456, 114127459; prostaglandin-H2 D-isomerase / glutathione transferase: 114122094, 114129888.
* Benzo[a]pyrene-4,5-oxide => 4,5-Dihydro-4-hydroxy-5-S-glutathionyl-benzo[a]pyrene. Benzo[a]pyrene-4,5-oxide + Glutathione <=> 4,5-Dihydro-4-hydroxy-5-S-glutathionyl-benzo[a]pyrene (R07083, EC 2.5.1.18). Catalysed by glutathione S-transferase: 114121166, 114126739, 114127456, 114127459; prostaglandin-H2 D-isomerase / glutathione transferase: 114122094, 114129888.
* 2,2-Dichloroacetaldehyde => S-(2,2-Dichloro-1-hydroxy)ethyl glutathione. 2,2-Dichloroacetaldehyde + Glutathione <=> S-(2,2-Dichloro-1-hydroxy)ethyl glutathione (R07091, EC 2.5.1.18). Catalysed by glutathione S-transferase: 114121166, 114126739, 114127456, 114127459; prostaglandin-H2 D-isomerase / glutathione transferase: 114122094, 114129888.
* 1,1-Dichloroethylene epoxide => 2-(S-Glutathionyl)acetyl chloride. 1,1-Dichloroethylene epoxide + Glutathione <=> 2-(S-Glutathionyl)acetyl chloride + Hydrochloric acid (R07092, EC 2.5.1.18). Catalysed by glutathione S-transferase: 114121166, 114126739, 114127456, 114127459; prostaglandin-H2 D-isomerase / glutathione transferase: 114122094, 114129888.
* 2-(S-Glutathionyl)acetyl chloride => 2-(S-Glutathionyl)acetyl glutathione. 2-(S-Glutathionyl)acetyl chloride + Glutathione <=> 2-(S-Glutathionyl)acetyl glutathione + Hydrochloric acid (R07094, EC 2.5.1.18). Catalysed by glutathione S-transferase: 114121166, 114126739, 114127456, 114127459; prostaglandin-H2 D-isomerase / glutathione transferase: 114122094, 114129888.
* Chloroacetyl chloride => S-(2-Chloroacetyl)glutathione. Chloroacetyl chloride + Glutathione <=> S-(2-Chloroacetyl)glutathione + Hydrochloric acid (R07093, EC 2.5.1.18). Catalysed by glutathione S-transferase: 114121166, 114126739, 114127456, 114127459; prostaglandin-H2 D-isomerase / glutathione transferase: 114122094, 114129888.
* Chloral hydrate => Trichloroethanol. Chloral hydrate + NADH + H+ <=> Trichloroethanol + NAD+ + H2O (R07105, EC 1.1.1.1). Catalysed by S-(hydroxymethyl)glutathione dehydrogenase / alcohol dehydrogenase: Fdh (114121372).
* Trichloroethanol <=> Trichloroethanol glucuronide. Trichloroethanol + UDP-glucuronate <=> Trichloroethanol glucuronide + UDP (R07106, EC 2.4.1.17). Catalysed by glucuronosyltransferase: 114119536, 114120693, 114120701, 114120702, 114121380, 114121630, 114121631, 114121644, 114122387, 114122658, 114122849, 114122858, 114122920, 114124293, 114124294, 114126348, 114126400, 114127051, 114127654, 114127696, 114127703, 114128001, 114128095, 114128955, 114129598, 114130208, 114130710, 126548838.
* Trichloroethene => S-(1,2-Dichlorovinyl)glutathione. Trichloroethene + Glutathione <=> S-(1,2-Dichlorovinyl)glutathione + Hydrochloric acid (R07100, EC 2.5.1.18). Catalysed by glutathione S-transferase: 114121166, 114126739, 114127456, 114127459; prostaglandin-H2 D-isomerase / glutathione transferase: 114122094, 114129888.
* 2-Bromoacetaldehyde => S-(Formylmethyl)glutathione. 2-Bromoacetaldehyde + Glutathione <=> S-(Formylmethyl)glutathione + Hydrobromic acid (R07116, EC 2.5.1.18). Catalysed by glutathione S-transferase: 114121166, 114126739, 114127456, 114127459; prostaglandin-H2 D-isomerase / glutathione transferase: 114122094, 114129888.
* 1,2-Dibromoethane => Glutathione episulfonium ion. 1,2-Dibromoethane + Glutathione + H+ <=> Glutathione episulfonium ion + 2 Hydrobromic acid (R07113, EC 2.5.1.18). Catalysed by glutathione S-transferase: 114121166, 114126739, 114127456, 114127459; prostaglandin-H2 D-isomerase / glutathione transferase: 114122094, 114129888.
* Aflatoxin B1-exo-8,9-epoxide => Aflatoxin B1exo-8,9-epoxide-GSH. Aflatoxin B1-exo-8,9-epoxide + Glutathione <=> Aflatoxin B1exo-8,9-epoxide-GSH (R09409, EC 2.5.1.18). Catalysed by glutathione S-transferase: 114121166, 114126739, 114127456, 114127459; prostaglandin-H2 D-isomerase / glutathione transferase: 114122094, 114129888.
* 4-(N-Nitrosomethylamino)-1-(3-pyridyl)-1-butanone => 4-(Methylnitrosamino)-1-(3-pyridyl)-1-butanol. 4-(N-Nitrosomethylamino)-1-(3-pyridyl)-1-butanone + NADPH + H+ <=> 4-(Methylnitrosamino)-1-(3-pyridyl)-1-butanol + NADP+ (R09420, EC 1.1.1.184). Catalysed by carbonyl reductase 1: 114130898, 114130899, 126548936.
* Links 4-(Methylnitrosamino)-1-(3-pyridyl)-1-butanol and 4-(Methylnitrosamino)-1-(3-pyridyl)-1-butanol glucuronide. 4-(Methylnitrosamino)-1-(3-pyridyl)-1-butanol + UDP-glucuronate <=> 4-(Methylnitrosamino)-1-(3-pyridyl)-1-butanol glucuronide + UDP (R09426, EC 2.4.1.17). Catalysed by glucuronosyltransferase: 114119536, 114120693, 114120701, 114120702, 114121380, 114121630, 114121631, 114121644, 114122387, 114122658, 114122849, 114122858, 114122920, 114124293, 114124294, 114126348, 114126400, 114127051, 114127654, 114127696, 114127703, 114128001, 114128095, 114128955, 114129598, 114130208, 114130710, 126548838.
* Links 4-(Methylnitrosamino)-1-(3-pyridyl)-1-butanol and NNAL-N-glucuronide. 4-(Methylnitrosamino)-1-(3-pyridyl)-1-butanol + UDP-glucuronate <=> NNAL-N-glucuronide + UDP (R09427, EC 2.4.1.17). Catalysed by glucuronosyltransferase: 114119536, 114120693, 114120701, 114120702, 114121380, 114121630, 114121631, 114121644, 114122387, 114122658, 114122849, 114122858, 114122920, 114124293, 114124294, 114126348, 114126400, 114127051, 114127654, 114127696, 114127703, 114128001, 114128095, 114128955, 114129598, 114130208, 114130710, 126548838.
